Pathway: Sulfur relay system - Akkermansia massiliensis
KEGG pathway amak04122
Organism: Akkermansia massiliensis (Prokaryotes > Bacteria > Verrucomicrobiota > Akkermansia)
Genes are placed on KEGG's reference pathway by orthology. The organism may not use every step.
Class: Genetic Information Processing > Folding, sorting and degradation

## Genes
  J5W79_02865: cysteine desulfurase [K04487; EC 2.8.1.7]
  mnmA (J5W79_06955): tRNA 2-thiouridine(34) synthase MnmA [K00566; EC 2.8.1.13]
  thiS (J5W79_00660): sulfur carrier protein ThiS [K03154]
